Organism: Methylomusa anaerophila. Proteins placed by automatic annotation (unreviewed entries).

Sub-pathway: N(2)-acetyl-L-ornithine from L-glutamate
Step 1 of 4: amino-acid N-acetyltransferase (EC 2.3.1.1); glutamate N-acetyltransferase (EC 2.3.1.35). Genes: argJ (MAMMFC1_02099, A0A348AK17)
  L-glutamate + acetyl-CoA = N-acetyl-L-glutamate + CoA + H(+) [RHEA:24292]
  N(2)-acetyl-L-ornithine + L-glutamate = N-acetyl-L-glutamate + L-ornithine [RHEA:15349]
Step 2 of 4: acetylglutamate kinase (EC 2.7.2.8). Genes: argB (MAMMFC1_02100, A0A348AK18)
  N-acetyl-L-glutamate + ATP = N-acetyl-L-glutamyl 5-phosphate + ADP [RHEA:14629]
Step 3 of 4: N-acetyl-gamma-glutamyl-phosphate reductase (EC 1.2.1.38). Genes: argC_1 (MAMMFC1_02098, A0A348AK16)
  N-acetyl-L-glutamate 5-semialdehyde + phosphate + NADP(+) = N-acetyl-L-glutamyl 5-phosphate + NADPH + H(+) [RHEA:21588]
Step 4 of 4: acetylornithine transaminase (EC 2.6.1.11). Genes: argD_2 (MAMMFC1_02101, A0A348AK19)
  N(2)-acetyl-L-ornithine + 2-oxoglutarate = N-acetyl-L-glutamate 5-semialdehyde + L-glutamate [RHEA:18049]

Sub-pathway: carbamoyl phosphate from bicarbonate
Step 1 of 1: carbamoyl-phosphate synthase (glutamine-hydrolyzing) (EC 6.3.5.5). Genes: carA (MAMMFC1_04099, A0A348AQN6)
  hydrogencarbonate + L-glutamine + 2 ATP + H2O = carbamoyl phosphate + L-glutamate + 2 ADP + phosphate + 2 H(+) [RHEA:18633]
  L-glutamine + H2O = L-glutamate + NH4(+) [RHEA:15889]
Step 1 of 1: carbamoyl-phosphate synthase (glutamine-hydrolyzing) (EC 6.3.5.5); carbamoyl-phosphate synthase (ammonia) (EC 6.3.4.16). Genes: carB (MAMMFC1_04098, A0A348AQN5)
  hydrogencarbonate + L-glutamine + 2 ATP + H2O = carbamoyl phosphate + L-glutamate + 2 ADP + phosphate + 2 H(+) [RHEA:18633]
  hydrogencarbonate + NH4(+) + 2 ATP = carbamoyl phosphate + 2 ADP + phosphate + 2 H(+) [RHEA:18029]

Sub-pathway: L-arginine from L-ornithine and carbamoyl phosphate
Step 2 of 3: argininosuccinate synthase (EC 6.3.4.5). Genes: argG (MAMMFC1_02105, A0A348AK23)
  L-citrulline + L-aspartate + ATP = 2-(N(omega)-L-arginino)succinate + AMP + diphosphate + H(+) [RHEA:10932]
Step 3 of 3: argininosuccinate lyase (EC 4.3.2.1). Genes: argH1 (MAMMFC1_02106, A0A348AK24)
  2-(N(omega)-L-arginino)succinate = fumarate + L-arginine [RHEA:24020]

Not placed at a step:
Other members. Genes: argR (MAMMFC1_03636, A0A348APD0)

Pathway: L-arginine biosynthesis (amino-acid biosynthesis) in Methylomusa anaerophila.
